Riboflavin biosynthesis in Riemerella columbipharyngis

Class: Cofactor biosynthesis. Proteins placed by automatic annotation (unreviewed entries).

Sub-pathway: 2-hydroxy-3-oxobutyl phosphate from D-ribulose 5-phosphate
Step 1 of 1: 3,4-dihydroxy-2-butanone-4-phosphate synthase (EC 4.1.99.12). Genes: ribB (SAMN05421544_10551, A0A1G7B6P6)
  D-ribulose 5-phosphate = (2S)-2-hydroxy-3-oxobutyl phosphate + formate + H(+) [RHEA:18457]

Sub-pathway: 5-amino-6-(D-ribitylamino)uracil from GTP
Step 1 of 4: GTP cyclohydrolase II (EC 3.5.4.25). Genes: ribA (SAMN05421544_10937, A0A1G7CV51)
  GTP + 4 H2O = 2,5-diamino-6-hydroxy-4-(5-phosphoribosylamino)-pyrimidine + formate + 2 phosphate + 3 H(+) [RHEA:23704]
Step 2 of 4: diaminohydroxyphosphoribosylaminopyrimidine deaminase (EC 3.5.4.26); 5-amino-6-(5-phosphoribosylamino)uracil reductase (EC 1.1.1.193). Genes: SAMN05421544_10493 (A0A1G7AUC2)
  2,5-diamino-6-hydroxy-4-(5-phosphoribosylamino)-pyrimidine + H2O + H(+) = 5-amino-6-(5-phospho-D-ribosylamino)uracil + NH4(+) [RHEA:21868]
  5-amino-6-(5-phospho-D-ribitylamino)uracil + NADP(+) = 5-amino-6-(5-phospho-D-ribosylamino)uracil + NADPH + H(+) [RHEA:17845]

Sub-pathway: riboflavin from 2-hydroxy-3-oxobutyl phosphate and 5-amino-6-(D-ribitylamino)uracil
Step 1 of 2: 6,7-dimethyl-8-ribityllumazine synthase (EC 2.5.1.78). Genes: ribH (SAMN05421544_11544, A0A1G7EEC0)
  (2S)-2-hydroxy-3-oxobutyl phosphate + 5-amino-6-(D-ribitylamino)uracil = 6,7-dimethyl-8-(1-D-ribityl)lumazine + phosphate + 2 H2O + H(+) [RHEA:26152]
